# Aminobenzoate degradation - Phenylobacterium parvum
KEGG pathway phb00627
Organism: Phenylobacterium parvum (Prokaryotes > Bacteria > Alphaproteobacteria > Phenylobacterium)
Derived from the reference map by orthology, which does not show that the pathway is active here.
Only part of this genome's gene assignments is listed here.
Class: Metabolism > Xenobiotics biodegradation and metabolism

Reactions
- Benzamide => Benzoate. Benzamide + H2O <=> Benzoate + Ammonia (R05590, EC 3.5.1.4). Catalysed by amidase: HYN04_04300.
